Pathway: Carbapenem biosynthesis - Kaustia mangrovi
KEGG pathway kmn00332
Organism: Kaustia mangrovi (Prokaryotes > Bacteria > Alphaproteobacteria > Kaustia)
Derived from the reference map by orthology, which does not show that the pathway is active here.
Class: Metabolism > Biosynthesis of other secondary metabolites

Reactions
* L-Glutamate => L-Glutamyl 5-phosphate. ATP + L-Glutamate <=> ADP + L-Glutamyl 5-phosphate (R00239, EC 2.7.2.11). Catalysed by glutamate 5-kinase: HW532_13705.
* L-Glutamyl 5-phosphate => L-Glutamate 5-semialdehyde. L-Glutamate 5-semialdehyde + Orthophosphate + NADP+ <=> L-Glutamyl 5-phosphate + NADPH + H+ (R03313, EC 1.2.1.41). Catalysed by glutamate-5-semialdehyde dehydrogenase: HW532_13700.
